Upstream protein: Fgfr1
Organism: Mus musculus (translated from human by orthology)
Modification: phosphorylation
Evidence: text mining, prediction, high-throughput screens or automatic expansion of pathway diagrams; not curated as such by hand; the effect may be indirect
Protein name: Fibroblast growth factor receptor 1

Proteins and sites reported downstream:
- Bcar1: Tyr169 [PhosphoNetworks]; Tyr226 [PhosphoNetworks]; Tyr228 [PhosphoNetworks]; Tyr271 [PhosphoNetworks]; Tyr291 [PhosphoNetworks]; Tyr366 [PhosphoNetworks]; Tyr376 [PhosphoNetworks]; Tyr391 [PhosphoNetworks]
- Cttn: Tyr433 [PhosphoNetworks]
- Eif2s1: Ser52 [Sparser; PMID 30564125]
- Fgfr2: Tyr769 [KEA; PMID 17570479]
- Grk2: Ser670 [Sparser; PMID 17437535]
- Gsk3b: Ser9 [Sparser; PMID 21277352]
- Hcls1: Tyr364 [PhosphoNetworks]; Tyr405 [PhosphoNetworks]
- Mtor: Ser2448 [REACH; PMID 19285959]
- Pgam1: Tyr26 [REACH, Sparser; PMID 30087897]
- Sh2d2a: Tyr325 [KEA; PMID 17570479]